Organism: Ancylobacter aquaticus. Proteins placed by automatic annotation (unreviewed entries).

Sub-pathway: 2-amino-4-hydroxy-6-hydroxymethyl-7,8-dihydropteridine diphosphate from 7,8-dihydroneopterin triphosphate
Step 3 of 4: dihydroneopterin aldolase (EC 4.1.2.25). Genes: EV667_1436 (A0A4R1I7F9)
  7,8-dihydroneopterin = 6-hydroxymethyl-7,8-dihydropterin + glycolaldehyde [RHEA:10540]

Sub-pathway: 7,8-dihydrofolate from 2-amino-4-hydroxy-6-hydroxymethyl-7,8-dihydropteridine diphosphate and 4-aminobenzoate
Step 1 of 2: dihydropteroate synthase (EC 2.5.1.15). Genes: EV667_1362 (A0A4R1IB45)
  (7,8-dihydropterin-6-yl)methyl diphosphate + 4-aminobenzoate = 7,8-dihydropteroate + diphosphate [RHEA:19949]
Step 2 of 2: tetrahydrofolate synthase (EC 6.3.2.17); dihydrofolate synthase (EC 6.3.2.12). Genes: EV667_0156 (A0A4R1I920)
  (6S)-5,6,7,8-tetrahydrofolyl-(gamma-L-Glu)(n) + L-glutamate + ATP = (6S)-5,6,7,8-tetrahydrofolyl-(gamma-L-Glu)(n+1) + ADP + phosphate + H(+) [RHEA:10580]
  7,8-dihydropteroate + L-glutamate + ATP = 7,8-dihydrofolate + ADP + phosphate + H(+) [RHEA:23584]
  (6R)-5,10-methylenetetrahydrofolyl-(gamma-L-Glu)(n) + L-glutamate + ATP = (6R)-5,10-methylenetetrahydrofolyl-(gamma-L-Glu)(n+1) + ADP + phosphate + H(+) [RHEA:51912]
  10-formyltetrahydrofolyl-(gamma-L-Glu)(n) + L-glutamate + ATP = 10-formyltetrahydrofolyl-(gamma-L-Glu)(n+1) + ADP + phosphate + H(+) [RHEA:51904]

Sub-pathway: 5,6,7,8-tetrahydrofolate from 7,8-dihydrofolate
Step 1 of 1: dihydrofolate reductase (EC 1.5.1.3). Genes: EV667_3945 (A0A4V2PI50)
  (6S)-5,6,7,8-tetrahydrofolate + NADP(+) = 7,8-dihydrofolate + NADPH + H(+) [RHEA:15009]

Not placed at a step:
Other members. Genes: EV667_1363 (A0A4V2PK68)

Pathway: tetrahydrofolate biosynthesis (cofactor biosynthesis) in Ancylobacter aquaticus.
